stachyose degradation

Organism: Trifolium pratense
Source: RedcloverCyc enzyme list, placed on PMN pathways by enzyme name (computationally predicted pathway/genome database)

Identifier: PWY-6527
Pathway class: Sugar Degradation
Evidence in the reference record: computational

Summary (from the reference record of this pathway):
Translocation of raffinose and stachyose is pronounced in members of the Cucurbitaceae family. One of the photosynthetic products in Cucurbitaceae is translocated as raffinose and stachyose [PMID 12943544]. Galactose metabolism in fruits is poorly understood as compared to sucrose metabolism, Cucurbitaceae plants are excellent models to elucidate the various pathways of galactose metabolism, particularly those involved in fruit ripening [PMID 16829585]. This pathway describes the degradation of stachyose and raffinose and recruitment of α-D-galactose into the fruit sink where a series of enzymes phosphorylate them. Free galactose is not present in the sink tissues. The raffinose and stachyose oligosaccharides are first subjected to α-galactosidase activity, which release free galactose into the sink tissue. The pathway begins by the hydrolytic removal of α-D-galactose and is translocated into the fruit sink [PMID 16662141].

Reaction steps:
1. stachyose + H2O => raffinose + α-D-galactopyranose (EC 3.2.1.22; RXN-11501)
   no enzyme is linked to this step in the database
2. raffinose + H2O => α-D-galactopyranose + sucrose (EC 3.2.1; RXN-11502)
   no enzyme is linked to this step in the database
3. α-D-galactopyranose + ATP => H+ + α-D-galactose 1-phosphate + ADP (EC 2.7.1.6; GALACTOKIN-RXN)
   enzyme: galactokinase, encoded by TP57577_TGAC_V2_GENE25421
   follows step 4
4. H+ + α-D-galactose 1-phosphate + UTP => UDP-α-D-galactose + diphosphate (EC 2.7.7.10, 2.7.7.64; UTPHEXPURIDYLYLTRANS-RXN)
   enzyme: UDP-galactose pyrophosphorylase, encoded by TP57577_TGAC_V2_GENE34629, TP57577_TGAC_V2_GENE6326
   follows step 5
5. UDP-α-D-galactose <=> UDP-α-D-glucose (EC 5.1.3.2; UDPGLUCEPIM-RXN)
   enzyme: UDP-glucose 4-epimerase, encoded by TP57577_TGAC_V2_GENE5954, TP57577_TGAC_V2_GENE3410, TP57577_TGAC_V2_GENE25421, TP57577_TGAC_V2_GENE25554, TP57577_TGAC_V2_GENE30477, TP57577_TGAC_V2_GENE12967
6. UDP-α-D-glucose + α-D-galactose 1-phosphate => UDP-α-D-galactose + α-D-glucopyranose 1-phosphate (EC 2.7.7.12; GALACTURIDYLYLTRANS-RXN)
   enzyme: UDP-glucose:alpha-D-galactose-1-phosphate uridylyltransferase, encoded by TP57577_TGAC_V2_GENE34628, TP57577_TGAC_V2_GENE18346
   follows step 3
7. α-D-glucopyranose 1-phosphate + UTP + H+ <=> UDP-α-D-glucose + diphosphate (EC 2.7.7.64, 2.7.7.9; GLUC1PURIDYLTRANS-RXN)
   no enzyme is linked to this step in the database
   follows step 5, 3

Genes (10): TP57577_TGAC_V2_GENE25421, TP57577_TGAC_V2_GENE34629, TP57577_TGAC_V2_GENE6326, TP57577_TGAC_V2_GENE5954, TP57577_TGAC_V2_GENE3410, TP57577_TGAC_V2_GENE25554, TP57577_TGAC_V2_GENE30477, TP57577_TGAC_V2_GENE12967, TP57577_TGAC_V2_GENE34628, TP57577_TGAC_V2_GENE18346
